Phosphatidylinositol phosphate biosynthesis in Corynebacterium renale

Class: Phospholipid metabolism. Proteins placed by automatic annotation (unreviewed entries).

Member. Genes: ATK06_1722 (A0A2A9DPT6)
  a CDP-1,2-diacyl-sn-glycerol + 1D-myo-inositol 3-phosphate = a 1,2-diacyl-sn-glycero-3-phospho-(1D-myo-inositol-3-phosphate) + CMP + H(+) [RHEA:60504]
  1,2-di-(9Z-octadecenoyl)-sn-glycero-3-cytidine-5'-diphosphate + 1D-myo-inositol 3-phosphate = 1,2-di-(9Z-octadecenoyl)-sn-glycero-3-phospho-(1D-myo-inositol-3-phosphate) + CMP + H(+) [RHEA:61216]
